Lipoprotein biosynthesis (N-acyl transfer) in Sinorhizobium terangae

Class: Protein modification. Proteins placed by automatic annotation (unreviewed entries).

Member: apolipoprotein N-acyltransferase (EC 2.3.1.269). Genes: lnt (GHK62_10745, A0A6N7LE82)
  N-terminal S-1,2-diacyl-sn-glyceryl-L-cysteinyl-[lipoprotein] + a glycerophospholipid = N-acyl-S-1,2-diacyl-sn-glyceryl-L-cysteinyl-[lipoprotein] + a 2-acyl-sn-glycero-3-phospholipid + H(+) [RHEA:48228]
